Fatty Acid Degradation in Gordonia effusa NBRC 100432
Subsystem of EMBL GEMs Gordonia effusa NBRC 100432, a genome-scale metabolic model of Gordonia effusa NBRC 100432. It holds 3 reactions and 8 genes.
The model file names no subsystems; reactions are grouped by the subsystem or pathway that their identifiers have in BiGG, VMH, KEGG or MetaCyc, so a group may be only a fragment of its pathway.

reaction | equation | compartment | EC | gene rule | PMID
ACOAD1: Acyl-CoA dehydrogenase (butanoyl-CoA) | Crotonoyl-CoA + H+ + NADH → Butanoyl-CoA + NAD+ | cytosol | 1.3.99.2 | WP_007317047.1 or WP_007317512.1 or WP_007318976.1 or WP_007320068.1 or WP_040524303.1 | -
ACOAD2: Acyl-CoA dehydrogenase (hexanoyl-CoA) | H+ + Trans-Hex-2-enoyl-CoA + NADH → Hexanoyl-CoA (n-C6:0CoA) + NAD+ | cytosol | 1.3.1.44 | WP_007317047.1 or WP_007320068.1 | -
FACOAL140: Fatty acid  CoA ligase  tetradecanoate | ATP + CoA + Tetradecanoate (n-C14:0) → AMP + Diphosphate + Tetradecanoyl-CoA (n-C14:0CoA) | cytosol | - | WP_007315880.1 or WP_007315978.1 or WP_007317509.1 | -

Genes: WP_007317047.1, WP_007317512.1, WP_007318976.1, WP_007320068.1, WP_040524303.1, WP_007315880.1, WP_007315978.1, WP_007317509.1